Organism: Thiorhodovibrio frisius. Proteins placed by automatic annotation (unreviewed entries).

Member: magnesium chelatase (EC 6.6.1.1). Genes: Thi970DRAFT_00561 (H8YWU5)
  protoporphyrin IX + Mg(2+) + ATP + H2O = Mg-protoporphyrin IX + ADP + phosphate + 3 H(+) [RHEA:13961]
Member: chlorophyllide a reductase (EC 1.3.7.15). Genes: Thi970DRAFT_03655 (H8Z3Q4)
  bacteriochlorophyllide a + 2 oxidized [2Fe-2S]-[ferredoxin] + ADP + phosphate = 3-acetyl-3-devinylchlorophyllide a + 2 reduced [2Fe-2S]-[ferredoxin] + ATP + H2O + H(+) [RHEA:48944]
  3-deacetyl-3-vinylbacteriochlorophyllide a + 2 oxidized [2Fe-2S]-[ferredoxin] + ADP + phosphate = chlorophyllide a + 2 reduced [2Fe-2S]-[ferredoxin] + ATP + H2O + H(+) [RHEA:37051]
  3-deacetyl-3-(1-hydroxyethyl)bacteriochlorophyllide a + 2 oxidized [2Fe-2S]-[ferredoxin] + ADP + phosphate = 3-devinyl-3-(1-hydroxyethyl)chlorophyllide a + 2 reduced [2Fe-2S]-[ferredoxin] + ATP + H2O + H(+) [RHEA:48948]
Other members. Genes: Thi970DRAFT_03654 (H8Z3Q3)

Pathway: bacteriochlorophyll biosynthesis (porphyrin-containing compound metabolism) in Thiorhodovibrio frisius.
